Organism: Streptomonospora nanhaiensis. Proteins placed by automatic annotation (unreviewed entries).

Member: 5-amino-6-(D-ribitylamino)uracil--L-tyrosine 4-hydroxyphenyl transferase (EC 2.5.1.147); 7,8-didemethyl-8-hydroxy-5-deazariboflavin synthase (EC 4.3.1.32). Genes: HNR12_002380 (A0A853BLK3)
  5-amino-6-(D-ribitylamino)uracil + L-tyrosine + S-adenosyl-L-methionine = 5-amino-5-(4-hydroxybenzyl)-6-(D-ribitylimino)-5,6-dihydrouracil + 2-iminoacetate + 5'-deoxyadenosine + L-methionine + H(+) [RHEA:55200]
  5-amino-5-(4-hydroxybenzyl)-6-(D-ribitylimino)-5,6-dihydrouracil + S-adenosyl-L-methionine = 7,8-didemethyl-8-hydroxy-5-deazariboflavin + 5'-deoxyadenosine + L-methionine + NH4(+) + H(+) [RHEA:55204]

Pathway: coenzyme F0 biosynthesis (cofactor biosynthesis) in Streptomonospora nanhaiensis.
